UMP biosynthesis via salvage pathway in Clytia hemisphaerica

Class: Pyrimidine metabolism. Proteins placed by automatic annotation (unreviewed entries).

Sub-pathway: UMP from uridine
Step 1 of 1: uridine/cytidine kinase (EC 2.7.1.48). Genes: CLYHEMG014626 (A0A7M5WYK7)
  uridine + ATP = UMP + ADP + H(+) [RHEA:16825]
  cytidine + ATP = CMP + ADP + H(+) [RHEA:24674]
Step 1 of 1: uridine/cytidine kinase (EC 2.7.1.48). Genes: CLYHEMG006376 (A0A7M5UYR2)
  cytidine + ATP = CMP + ADP + H(+) [RHEA:24674]
  uridine + ATP = UMP + ADP + H(+) [RHEA:16825]
